EMBL GEMs Natronincola ferrireducens DSM 18346: Inorganic Ion Transport and Metabolism
Organism: Natronincola ferrireducens DSM 18346
13 reactions and 8 genes.
The model file names no subsystems; reactions are grouped by the subsystem or pathway that their identifiers have in BiGG, VMH, KEGG or MetaCyc, so a group may be only a fragment of its pathway.

1. Calcium / sodium antiporter (1:1)
   Calcium [cytosol] + Sodium [periplasm] ⇌ Sodium [cytosol] + Calcium [periplasm]
   Genes: WP_090553137.1

2. Cadmium (+2) transport in via permease (no H+)
   Cadmium [periplasm] → Cadmium [cytosol]
   Genes: WP_090553954.1

3. Chloride transport out via proton antiport (2:1) (periplasm)
   H+ [cytosol] + 2 Chloride [periplasm] → 2 Chloride [cytosol] + H+ [periplasm]

4. Cobalt transport in via permease (no H+)
   Co2+ [periplasm] → Co2+ [cytosol]
   Genes: WP_090553954.1

5. Copper transport in via permease (no H+)
   Cu2+ [periplasm] → Cu2+ [cytosol]
   Genes: WP_090553954.1

6. Iron (II) transport via ABC system (periplasm)
   ATP [cytosol] + H2O [cytosol] + Fe2+ [periplasm] → ADP [cytosol] + Fe2+ [cytosol] + H+ [cytosol] + Phosphate [cytosol]
   Genes: WP_090549643.1 or WP_090551797.1 or WP_090553155.1

7. Iron (+2) transport in via permease (no H+)
   Fe2+ [periplasm] → Fe2+ [cytosol]
   Genes: WP_090553954.1

8. Potassium transport in via proton symport (periplasm)
   H+ [periplasm] + Potassium [periplasm] → H+ [cytosol] + Potassium [cytosol]
   Genes: WP_090550097.1

9. Magnesium (Mg+2) ABC transporter (ubtake, periplasm), EC 3.6.3.2
   ATP [cytosol] + H2O [cytosol] + Magnesium [periplasm] → ADP [cytosol] + H+ [cytosol] + Magnesium [cytosol] + Phosphate [cytosol]
   Genes: WP_090550107.1 or WP_090550583.1

10. Manganese transport in via permease (no H+)
   Mn2+ [periplasm] → Mn2+ [cytosol]
   Genes: WP_090553954.1

11. Ammonia reversible transport (periplasm)
   Ammonium [periplasm] ⇌ Ammonium [cytosol]
   Genes: none (spontaneous)

12. Sulfate transport in via proton symport (periplasm to cytoplasm)
   H+ [periplasm] + Sulfate [periplasm] → H+ [cytosol] + Sulfate [cytosol]

13. Zinc transport in via permease (no H+)
   Zinc [periplasm] → Zinc [cytosol]
   Genes: WP_090553954.1

Genes: WP_090553137.1, WP_090553954.1, WP_090549643.1, WP_090551797.1, WP_090553155.1, WP_090550097.1, WP_090550107.1, WP_090550583.1